# Endocrine resistance - Muntiacus reevesi (Reeves' muntjac)
KEGG pathway mree01522
Organism: Muntiacus reevesi (Reeves' muntjac) (Eukaryotes > Animals > Mammals > Artiodactyla)
The steps and any description are KEGG's general ones. This genome's genes are matched to them by orthology.
Class: Human Diseases > Drug resistance: antineoplastic

Interactions and regulation (reference wiring, genes placed by orthology):
* Endoxifen inhibits ESR1/ESR2.
* Fulvestrant (JAN/USP/INN) inhibits ESR1/ESR2.
* Estradiol-17beta has lost its interaction with ESR1/ESR2.
* ESR1/ESR2 binds NCOA3/MED1/CARM1.
* Estradiol-17beta activates GPER1.
* GPER1 activates GNAS/136159457 [GNAS].
* GNAS/136159457 [GNAS] activates SRC and ADCY1 group (ADCY1, ADCY2, ADCY3, ADCY4, ADCY5, ADCY6, ADCY7, ADCY8, ADCY9).
* SRC activates MMP2.
* MMP2 activates HBEGF.
* HBEGF activates HBEGF.
* HBEGF activates EGFR.
* EGFR activates SHC1 group (SHC1, SHC2, SHC3, SHC4) and PIK3CD group (PIK3CD, PIK3CB, PIK3CA, PIK3R1, PIK3R3, PIK3R2).
* SHC1 group activates GRB2.
* GRB2 activates SOS1/SOS2.
* SOS1/SOS2 activates HRAS/KRAS/NRAS.
* HRAS/KRAS/NRAS activates ARAF/BRAF/RAF1.
* ARAF/BRAF/RAF1 activates MAP2K1/MAP2K2 by phosphorylation.
* MAP2K1/MAP2K2 activates MAPK1/MAPK3 by phosphorylation.
* MAPK1/MAPK3 activates JUN and FOS by phosphorylation.
* PIK3CD group indirectly activates AKT1/AKT2/AKT3.
* AKT1/AKT2/AKT3 indirectly activates MTOR.
* MTOR activates RPS6KB1/RPS6KB2.
* RPS6KB1/RPS6KB2 activates NCOA3/MED1/CARM1, ESR1/ESR2 and FOS/JUN/SP1 by phosphorylation.
* NCOA3/MED1/CARM1 binds FOS/JUN/SP1.
* ADCY1 group activates 3',5'-Cyclic AMP.
* 3',5'-Cyclic AMP activates PRKACB/PRKACA.
* PRKACB/PRKACA inhibits ARAF/BRAF/RAF1 by phosphorylation.
* PRKACB/PRKACA activates ESR1/ESR2, NCOA3/MED1/CARM1, FOS/JUN/SP1 and RPS6KB1/RPS6KB2 by phosphorylation.
* ESR1/ESR2 binds NCOR1.
* IGF1 activates IGF1R.
* IGF1R activates SHC1 group and PIK3CD group.
* GPER1 binds PTK2 and SRC.
* PTK2 binds SRC.
* PTK2 activates PIK3CD group.
* Tamoxifen (INN) activates GPER1.
* ERBB2 activates SHC1 group and PIK3CD group.
* NCOA3/MED1/CARM1 binds SRC.
* SRC activates ESR1/ESR2, NCOA3/MED1/CARM1 and FOS/JUN/SP1 by phosphorylation.
* MAPK13 group (MAPK13, MAPK14, MAPK11, MAPK12) activates ESR1/ESR2, NCOA3/MED1/CARM1 and FOS/JUN/SP1 by phosphorylation.
* JAG1/JAG2 activates NOTCH1 group (NOTCH1, NOTCH2, NOTCH3, NOTCH4).
* BCL2 inhibits BAX, BAD and BIK.
* MAPK10/MAPK9/MAPK8 activates ESR1/ESR2, NCOA3/MED1/CARM1 and FOS/JUN/SP1 by phosphorylation.
* MDM2 inhibits TP53.
* TP53 activates 136148669 [CDKN2A], CDKN2C, CDKN1A and CDKN1B.
* CDKN1A inhibits CDK4.
* CDK4 inhibits RB1.
* RB1 inhibits E2F1/E2F2/E2F3.
* 136148669 [CDKN2A] inhibits CDK4.
* CDKN1B inhibits CDK4.
* CDKN2C inhibits CDK4.
* CCND1 activates CDK4.
* DLL3/DLL1/DLL4 activates NOTCH1 group.

Genes:
* PIK3CD (136168397): phosphatidylinositol-4,5-bisphosphate 3-kinase catalytic subunit alpha/beta/delta [K00922; EC 2.7.1.153]
* PIK3CB (136173277): phosphatidylinositol-4,5-bisphosphate 3-kinase catalytic subunit alpha/beta/delta [K00922; EC 2.7.1.153]
* PIK3CA (136173768): phosphatidylinositol-4,5-bisphosphate 3-kinase catalytic subunit alpha/beta/delta [K00922; EC 2.7.1.153]
* MMP2 (136160988): matrix metalloproteinase-2 (gelatinase A) [K01398; EC 3.4.24.24]
* CDK4 (136167276): cyclin-dependent kinase 4 [K02089; EC 2.7.11.22]
* BAD (136169687): Bcl-2-antagonist of cell death [K02158]
* BAX (136158867): apoptosis regulator BAX [K02159]
* BCL2 (136166516): apoptosis regulator Bcl-2 [K02161]
* NOTCH1 (136163621): Notch 1 [K02599]
* PIK3R1 (136146704): phosphoinositide-3-kinase regulatory subunit alpha/beta/delta [K02649]
* PIK3R3 (136152603): phosphoinositide-3-kinase regulatory subunit alpha/beta/delta [K02649]
* PIK3R2 (136155561): phosphoinositide-3-kinase regulatory subunit alpha/beta/delta [K02649]
* HRAS (136168910): (RefSeq) GTPase HRas isoform X1 [K02833]
* SOS1 (136164449): son of sevenless [K03099]
* SOS2 (136171844): son of sevenless [K03099]
* GPER1 (136158392): G-protein coupled estrogen receptor 1 [K04246]
* PRKACB (136149744): protein kinase A [K04345; EC 2.7.11.11]
* PRKACA (136155647): protein kinase A [K04345; EC 2.7.11.11]
* EGFR (136166522): (RefSeq) epidermal growth factor receptor [K04361; EC 2.7.10.1]
* GRB2 (136149081): growth factor receptor-bound protein 2 [K04364]
* BRAF (136170752): B-Raf proto-oncogene serine/threonine-protein kinase [K04365; EC 2.7.11.1]
* RAF1 (136166927): RAF proto-oncogene serine/threonine-protein kinase [K04366; EC 2.7.11.1]
* MAP2K1 (136172493): mitogen-activated protein kinase kinase 1 [K04368; EC 2.7.12.2]
* MAP2K2 (136155856): mitogen-activated protein kinase kinase 2 [K04369; EC 2.7.12.2]
* MAPK1 (136145840): (RefSeq) mitogen-activated protein kinase 1 isoform X1 [K04371; EC 2.7.11.24]
* MAPK3 (136160648): (RefSeq) mitogen-activated protein kinase 3 [K04371; EC 2.7.11.24]
* FOS (136172015): proto-oncogene protein c-fos [K04379]
* MAPK10 (136152807): mitogen-activated protein kinase 8/9/10 (c-Jun N-terminal kinase) [K04440; EC 2.7.11.24]
* MAPK9 (136155485): mitogen-activated protein kinase 8/9/10 (c-Jun N-terminal kinase) [K04440; EC 2.7.11.24]
* MAPK8 (136159918): mitogen-activated protein kinase 8/9/10 (c-Jun N-terminal kinase) [K04440; EC 2.7.11.24]
* MAPK13 (136151288): p38 MAP kinase [K04441; EC 2.7.11.24]
* MAPK14 (136151773): p38 MAP kinase [K04441; EC 2.7.11.24]
* MAPK11 (136160594): p38 MAP kinase [K04441; EC 2.7.11.24]
* MAPK12 (136175484): p38 MAP kinase [K04441; EC 2.7.11.24]
* JUN (136151139): transcription factor AP-1 [K04448]
* TP53 (136149830): tumor protein p53 [K04451]
* AKT1 (136147120): RAC serine/threonine-protein kinase [K04456; EC 2.7.11.1]
* AKT2 (136161334): RAC serine/threonine-protein kinase [K04456; EC 2.7.11.1]
* AKT3 (136168320): RAC serine/threonine-protein kinase [K04456; EC 2.7.11.1]
* CCND1 (136169829): G1/S-specific cyclin-D1 [K04503]
* GNAS (136159455): (RefSeq) guanine nucleotide-binding protein G(s) subunit alpha isoforms XLas isoform X1 [K04632]
* 136159457: neuroendocrine secretory protein 55 [K04632]
* NCOR1 (136149133): nuclear receptor co-repressor 1 [K04650]
* SP1 (136167091): transcription factor Sp1 [K04684]
* RPS6KB1 (136149127): ribosomal protein S6 kinase beta [K04688; EC 2.7.11.1]
* RPS6KB2 (136169799): ribosomal protein S6 kinase beta [K04688; EC 2.7.11.1]
* ERBB2 (136148934): (RefSeq) receptor tyrosine-protein kinase erbB-2 [K05083; EC 2.7.10.1]
* IGF1R (136147032): insulin-like growth factor 1 receptor [K05087; EC 2.7.10.1]
* IGF1 (136169809): insulin-like growth factor 1 [K05459]
* ABCB11 (136163461): (RefSeq) bile salt export pump isoform X1 [K05664]
* SRC (136159577): tyrosine-protein kinase Src [K05704; EC 2.7.10.2]
* PTK2 (136144691): focal adhesion kinase 1 [K05725; EC 2.7.10.2]
* CARM1 (136155741): type I protein arginine methyltransferase [K05931; EC 2.1.1.319]
* DLL3 (136158769): delta [K06051]
* DLL1 (136165059): delta [K06051]
* DLL4 (136171640): delta [K06051]
* JAG1 (136159075): jagged-1 [K06052]
* SHC1 (136145023): SHC-transforming protein 1 [K06279]
* RB1 (136144444): retinoblastoma-associated protein [K06618]
* E2F3 (136151638): transcription factor E2F3 [K06620]
* 136148669: cyclin-dependent kinase inhibitor 2A [K06621]
* CDKN2C (136152010): cyclin-dependent kinase inhibitor 2C [K06622]
* CDKN1B (136171980): cyclin-dependent kinase inhibitor 1B [K06624]
* CDKN1A (136151340): cyclin-dependent kinase inhibitor 1A [K06625]
* MDM2 (136167228): E3 ubiquitin-protein ligase Mdm2 [K06643; EC 2.3.2.27]
* MTOR (136168380): serine/threonine-protein kinase mTOR [K07203; EC 2.7.11.1]
* KRAS (136171512): GTPase KRas [K07827]
* NRAS (136147215): (RefSeq) GTPase NRas [K07828]
* ADCY1 (136170758): adenylate cyclase 1 [K08041; EC 4.6.1.1]
* ADCY2 (136146346): adenylate cyclase 2 [K08042; EC 4.6.1.1]
* ADCY3 (136163880): adenylate cyclase 3 [K08043; EC 4.6.1.1]
* ADCY4 (136171924): adenylate cyclase 4 [K08044; EC 4.6.1.1]
* ADCY5 (136173235): adenylate cyclase 5 [K08045; EC 4.6.1.1]
* ADCY6 (136167174): adenylate cyclase 6 [K08046; EC 4.6.1.1]
* ADCY7 (136160968): adenylate cyclase 7 [K08047; EC 4.6.1.1]
* ADCY8 (136144946): adenylate cyclase 8 [K08048; EC 4.6.1.1]
* ADCY9 (136160490): adenylate cyclase 9 [K08049; EC 4.6.1.1]
* HBEGF (136156181): heparin-binding EGF-like growth factor [K08523]
* ESR1 (136165127): estrogen receptor alpha [K08550]
* ESR2 (136172186): estrogen receptor beta [K08551]
* ARAF (136153244): A-Raf proto-oncogene serine/threonine-protein kinase [K08845; EC 2.7.11.1]
* E2F2 (136163089): transcription factor E2F2 [K09389]
* NCOA3 (136159667): nuclear receptor coactivator 3 [K11256; EC 2.3.1.48]
* MED1 (136148947): mediator of RNA polymerase II transcription subunit 1 [K15144]
* SHC2 (136167630): SHC-transforming protein 2 [K17447]
* SHC3 (136176762): SHC-transforming protein 3 [K17448]
* SHC4 (136171655): SHC-transforming protein 4 [K17449]
* E2F1 (136157979): transcription factor E2F1 [K17454]
* BIK (136169762): Bcl-2-interacting killer [K18452]
* NOTCH2 (136146896): Notch 2 [K20994]
* NOTCH3 (136155625): Notch 3 [K20995]
* NOTCH4 (136151739): Notch 4 [K20996]
* JAG2 (136147240): jagged-2 [K21635]
